Organism: Planococcus citreus. Proteins placed by automatic annotation (unreviewed entries).

Sub-pathway: UDP-alpha-D-glucuronate from UDP-alpha-D-glucose
Step 1 of 1: UDP-glucose 6-dehydrogenase (EC 1.1.1.22). Genes: DFR62_0730 (A0A497YHY9)
  UDP-alpha-D-glucose + 2 NAD(+) + H2O = UDP-alpha-D-glucuronate + 2 NADH + 3 H(+) [RHEA:23596]

Pathway: UDP-alpha-D-glucuronate biosynthesis (nucleotide-sugar biosynthesis) in Planococcus citreus.
